A KEGG organism pathway
Organism: Brenneria izadpanahii (Prokaryotes > Bacteria > Enterobacteria > Brenneria)
Projected from a reference pathway through KEGG orthologs, so not all of it need apply to this organism.

Reaction sequence 1:
1) Malonyl-[acyl-carrier protein] => Malonyl-[acp] methyl ester. S-Adenosyl-L-methionine + Malonyl-[acyl-carrier protein] <=> S-Adenosyl-L-homocysteine + Malonyl-[acp] methyl ester (R09543, EC 2.1.1.197). Catalysed by malonyl-CoA O-methyltransferase: bioC (HC231_14300).
2) Malonyl-[acp] methyl ester => 3-Ketoglutaryl-[acp] methyl ester. Malonyl-[acp] methyl ester + Malonyl-[acyl-carrier protein] <=> 3-Ketoglutaryl-[acp] methyl ester + CO2 + Acyl-carrier protein (R10115, EC 2.3.1.179, 2.3.1.41). Catalysed by 3-oxoacyl-[acyl-carrier-protein] synthase I: fabB (HC231_07060); 3-oxoacyl-[acyl-carrier-protein] synthase II: fabF (HC231_13500).
3) 3-Ketoglutaryl-[acp] methyl ester => 3-Hydroxyglutaryl-[acp] methyl ester. 3-Ketoglutaryl-[acp] methyl ester + NADPH + H+ <=> 3-Hydroxyglutaryl-[acp] methyl ester + NADP+ (R10116, EC 1.1.1.100). Catalysed by 3-oxoacyl-[acyl-carrier protein] reductase: HC231_23695, HC231_00135, HC231_11840, HC231_12595, HC231_12670, HC231_13090, fabG (HC231_13510).
4) 3-Hydroxyglutaryl-[acp] methyl ester => Enoylglutaryl-[acp] methyl ester. 3-Hydroxyglutaryl-[acp] methyl ester <=> Enoylglutaryl-[acp] methyl ester + H2O (R10117, EC 4.2.1.59). Catalysed by 3-hydroxyacyl-[acyl-carrier-protein] dehydratase: fabZ (HC231_17860).
5) Enoylglutaryl-[acp] methyl ester => Glutaryl-[acp] methyl ester. Enoylglutaryl-[acp] methyl ester + NADPH + H+ <=> Glutaryl-[acp] methyl ester + NADP+ (R10118, EC 1.3.1.10). Catalysed by enoyl-[acyl-carrier protein] reductase I: fabI (HC231_11960).
6) Glutaryl-[acp] methyl ester => 3-Ketopimeloyl-[acp] methyl ester. Glutaryl-[acp] methyl ester + Malonyl-[acyl-carrier protein] <=> 3-Ketopimeloyl-[acp] methyl ester + CO2 + Acyl-carrier protein (R10119, EC 2.3.1.179, 2.3.1.41). Catalysed by 3-oxoacyl-[acyl-carrier-protein] synthase I: fabB; 3-oxoacyl-[acyl-carrier-protein] synthase II: fabF.
7) 3-Ketopimeloyl-[acp] methyl ester => 3-Hydroxypimeloyl-[acp] methyl ester. 3-Ketopimeloyl-[acp] methyl ester + NADPH + H+ <=> 3-Hydroxypimeloyl-[acp] methyl ester + NADP+ (R10120, EC 1.1.1.100). Catalysed by 3-oxoacyl-[acyl-carrier protein] reductase: HC231_23695, HC231_00135, HC231_11840, HC231_12595, HC231_12670, HC231_13090, fabG.
8) 3-Hydroxypimeloyl-[acp] methyl ester => Enoylpimeloyl-[acp] methyl ester. 3-Hydroxypimeloyl-[acp] methyl ester <=> Enoylpimeloyl-[acp] methyl ester + H2O (R10121, EC 4.2.1.59). Catalysed by 3-hydroxyacyl-[acyl-carrier-protein] dehydratase: fabZ.
9) Enoylpimeloyl-[acp] methyl ester => Pimeloyl-[acyl-carrier protein] methyl ester. Enoylpimeloyl-[acp] methyl ester + NADPH + H+ <=> Pimeloyl-[acyl-carrier protein] methyl ester + NADP+ (R10122, EC 1.3.1.10). Catalysed by enoyl-[acyl-carrier protein] reductase I: fabI.
10) Pimeloyl-[acyl-carrier protein] methyl ester => Pimeloyl-[acyl-carrier protein]. Pimeloyl-[acyl-carrier protein] methyl ester + H2O <=> Pimeloyl-[acyl-carrier protein] + Methanol (R09725, EC 3.1.1.85). Catalysed by pimeloyl-[acyl-carrier protein] methyl ester esterase: bioH (HC231_01805).

Reaction sequence 2:
1) Pimeloyl-[acyl-carrier protein] => 8-Amino-7-oxononanoate. Pimeloyl-[acyl-carrier protein] + L-Alanine <=> 8-Amino-7-oxononanoate + Acyl-carrier protein + CO2 (R10124, EC 2.3.1.47). Catalysed by 8-amino-7-oxononanoate synthase: bioF (HC231_14305).
2) New starting compound: Pimeloyl-CoA => 8-Amino-7-oxononanoate. Pimeloyl-CoA + L-Alanine <=> 8-Amino-7-oxononanoate + CoA + CO2 (R03210, EC 2.3.1.47). Catalysed by 8-amino-7-oxononanoate synthase: bioF.
3) 8-Amino-7-oxononanoate => 7,8-Diaminononanoate. S-Adenosyl-L-methionine + 8-Amino-7-oxononanoate <=> S-Adenosyl-4-methylthio-2-oxobutanoate + 7,8-Diaminononanoate (R03231, EC 2.6.1.62). Catalysed by adenosylmethionine---8-amino-7-oxononanoate aminotransferase: bioA (HC231_14315).
4) 7,8-Diaminononanoate => Dethiobiotin. ATP + 7,8-Diaminononanoate + CO2 <=> ADP + Orthophosphate + Dethiobiotin (R03182, EC 6.3.3.3). Catalysed by dethiobiotin synthetase: bioD (HC231_10990), bioD (HC231_14295).
5) Dethiobiotin => Biotin. Dethiobiotin + Sulfur donor + 2 S-Adenosyl-L-methionine + 2 e- + 2 H+ <=> Biotin + 2 L-Methionine + 2 5'-Deoxyadenosine (R01078, EC 2.8.1.6). Catalysed by biotin synthase: bioB (HC231_14310).

Further reactions:
* 8-Amino-7-(carboxyamino)nonanoate => Dethiobiotin. 8-Amino-7-(carboxyamino)nonanoate + ATP <=> Dethiobiotin + ADP + Orthophosphate (R12934, EC 6.3.3.3). Catalysed by dethiobiotin synthetase: bioD.
* Biotin => Biotinyl-5'-AMP. ATP + Biotin <=> Diphosphate + Biotinyl-5'-AMP (R01074, EC 6.3.4.15). Catalysed by BirA family transcriptional regulator, biotin operon repressor / biotin---[acetyl-CoA-carboxylase] ligase: birA (HC231_22455).
* Biotinyl-5'-AMP => Holo-[carboxylase]. Biotinyl-5'-AMP + Apo-[carboxylase] <=> AMP + Holo-[carboxylase] (R05145, EC 6.3.4.15). Catalysed by BirA family transcriptional regulator, biotin operon repressor / biotin---[acetyl-CoA-carboxylase] ligase: birA.

This pathway is Biotin metabolism - Brenneria izadpanahii.
KEGG pathway biz00780
Class: Metabolism > Metabolism of cofactors and vitamins

Modules complete in this genome:
* Biotin biosynthesis, pimeloyl-ACP/CoA => biotin (M00123)
* Pimeloyl-ACP biosynthesis, BioC-BioH pathway, malonyl-ACP => pimeloyl-ACP (M00572)
